# Nitrotoluene degradation - Tepidimonas taiwanensis
KEGG pathway ttw00633
Organism: Tepidimonas taiwanensis (Prokaryotes > Bacteria > Betaproteobacteria > Tepidimonas)
Derived from the reference map by orthology, which does not show that the pathway is active here.
Class: Metabolism > Xenobiotics biodegradation and metabolism

[Reactions]
- Trinitrotoluene => 4-Hydroxylamino-2,6-dinitrotoluene. Trinitrotoluene + 2 NADPH + 2 H+ <=> 4-Hydroxylamino-2,6-dinitrotoluene + 2 NADP+ + H2O (R08014, EC 1.-.-.-). Catalysed by N-ethylmaleimide reductase: LCC91_12225.
- Trinitrotoluene => 4-Hydroxylamino-2,6-dinitrotoluene. Trinitrotoluene + 2 NADH + 2 H+ <=> 4-Hydroxylamino-2,6-dinitrotoluene + 2 NAD+ + H2O (R08017, EC 1.-.-.-). Catalysed by N-ethylmaleimide reductase: LCC91_12225.
- Trinitrotoluene => 2-Hydroxylamino-4,6-dinitrotoluene. Trinitrotoluene + 2 NADH + 2 H+ <=> 2-Hydroxylamino-4,6-dinitrotoluene + 2 NAD+ + H2O (R08042, EC 1.-.-.-). Catalysed by N-ethylmaleimide reductase: LCC91_12225.
